A KEGG organism pathway
Organism: Acidovorax carolinensis NA2 (Prokaryotes > Bacteria > Betaproteobacteria > Acidovorax)
Projected from a reference pathway through KEGG orthologs, so not all of it need apply to this organism.

Reaction sequence 1:
Step 1: D-Fructose 6-phosphate + D-Glyceraldehyde 3-phosphate <=> D-Erythrose 4-phosphate + D-Xylulose 5-phosphate (R01067, EC 2.2.1.1). Catalysed by transketolase: CBP33_17790.
Step 2: D-Erythrose 4-phosphate + D-Fructose 6-phosphate <=> Sedoheptulose 7-phosphate + D-Glyceraldehyde 3-phosphate. Sedoheptulose 7-phosphate + D-Glyceraldehyde 3-phosphate <=> D-Erythrose 4-phosphate + D-Fructose 6-phosphate (R08575, EC 2.2.1.2). Catalysed by transaldolase: CBP33_03265.
Step 3: Sedoheptulose 7-phosphate + D-Glyceraldehyde 3-phosphate <=> D-Ribose 5-phosphate + D-Xylulose 5-phosphate (R01641, EC 2.2.1.1). Catalysed by transketolase: CBP33_17790.
Step 4: D-Xylulose 5-phosphate <=> D-Ribulose 5-phosphate. D-Ribulose 5-phosphate <=> D-Xylulose 5-phosphate (R01529, EC 5.1.3.1). Catalysed by ribulose-phosphate 3-epimerase: CBP33_17325.
Step 5: D-Ribulose 5-phosphate <=> D-Ribose 5-phosphate. D-Ribose 5-phosphate <=> D-Ribulose 5-phosphate (R01056, EC 5.3.1.6). Catalysed by ribose 5-phosphate isomerase A: CBP33_10125.

Reaction sequence 2:
Step 1: D-Ribulose 5-phosphate + Formaldehyde <=> D-arabino-Hex-3-ulose 6-phosphate (R05338, EC 4.1.2.43). Catalysed by 3-hexulose-6-phosphate synthase / 6-phospho-3-hexuloisomerase: CBP33_16730.
Step 2: D-arabino-Hex-3-ulose 6-phosphate <=> D-Fructose 6-phosphate (R05339, EC 5.3.1.27). Catalysed by 3-hexulose-6-phosphate synthase / 6-phospho-3-hexuloisomerase: CBP33_16730.
Step 3: D-Fructose 6-phosphate => D-Fructose 1,6-bisphosphate. ATP + D-Fructose 6-phosphate <=> ADP + D-Fructose 1,6-bisphosphate (R00756, EC 2.7.1.11). Catalysed by 6-phosphofructokinase 2: CBP33_17020.
Step 4: D-Fructose 1,6-bisphosphate <=> D-Glyceraldehyde 3-phosphate. D-Fructose 1,6-bisphosphate <=> Glycerone phosphate + D-Glyceraldehyde 3-phosphate (R01068, EC 4.1.2.13). Catalysed by fructose-bisphosphate aldolase, class II: CBP33_17745.

Reaction sequence 3 (genes listed for only part of it):
Step 1: beta-D-Glucose 6-phosphate => D-Glucono-1,5-lactone 6-phosphate. beta-D-Glucose 6-phosphate + NADP+ <=> D-Glucono-1,5-lactone 6-phosphate + NADPH + H+ (R02736, EC 1.1.1.363, 1.1.1.49). Catalysed by glucose-6-phosphate 1-dehydrogenase: CBP33_03275. Alternatively: beta-D-Glucose 6-phosphate + NAD+ <=> D-Glucono-1,5-lactone 6-phosphate + NADH + H+ (R10907, EC 1.1.1.363). Catalysed by glucose-6-phosphate 1-dehydrogenase: CBP33_03275.
Step 2: D-Glucono-1,5-lactone 6-phosphate => 6-Phospho-D-gluconate. Reaction R02035. No gene is listed for this step.
Step 3: 6-Phospho-D-gluconate => D-Ribulose 5-phosphate. Reaction R01528 or R10221. No gene is listed for this step.
Step 4: D-Ribulose 5-phosphate <=> D-Xylulose 5-phosphate. Reaction R01529 (CBP33_17325), as in step 4 of reaction sequence 1.
Step 5: From the product of step 3: D-Ribulose 5-phosphate <=> D-Ribose 5-phosphate. Reaction R01056 (CBP33_10125), as in step 5 of reaction sequence 1.
Step 6: D-Ribose 5-phosphate + D-Xylulose 5-phosphate <=> Sedoheptulose 7-phosphate + D-Glyceraldehyde 3-phosphate. Reaction R01641 (CBP33_17790), as in step 3 of reaction sequence 1.
Step 7: Sedoheptulose 7-phosphate + D-Glyceraldehyde 3-phosphate <=> D-Erythrose 4-phosphate + D-Fructose 6-phosphate. Reaction R08575 (CBP33_03265), as in step 2 of reaction sequence 1.
Step 8: D-Erythrose 4-phosphate + D-Xylulose 5-phosphate <=> D-Fructose 6-phosphate + D-Glyceraldehyde 3-phosphate. Reaction R01067 (CBP33_17790), as in step 1 of reaction sequence 1.
Step 9: D-Fructose 6-phosphate <=> alpha-D-Glucose 6-phosphate. alpha-D-Glucose 6-phosphate <=> D-Fructose 6-phosphate (R13199, EC 5.3.1.9). Catalysed by glucose-6-phosphate isomerase: CBP33_03280.
Step 10: alpha-D-Glucose 6-phosphate <=> beta-D-Glucose 6-phosphate (R02739, EC 5.3.1.9). Catalysed by glucose-6-phosphate isomerase: CBP33_03280.

Reaction sequence 4 (genes listed for only part of it):
Step 1: beta-D-Glucose 6-phosphate => D-Glucono-1,5-lactone 6-phosphate. Reaction R02736 (CBP33_03275), as in step 1 of reaction sequence 3.
Step 2: D-Glucono-1,5-lactone 6-phosphate => 6-Phospho-D-gluconate. Reaction R02035. No gene is listed for this step.
Step 3: 6-Phospho-D-gluconate => 2-Dehydro-3-deoxy-6-phospho-D-gluconate. 6-Phospho-D-gluconate <=> 2-Dehydro-3-deoxy-6-phospho-D-gluconate + H2O (R02036, EC 4.2.1.12). Catalysed by phosphogluconate dehydratase: CBP33_03290.
Step 4: 2-Dehydro-3-deoxy-6-phospho-D-gluconate <=> D-Glyceraldehyde 3-phosphate + Pyruvate (R05605, EC 4.1.2.14). Catalysed by 2-dehydro-3-deoxyphosphogluconate aldolase / (4S)-4-hydroxy-2-oxoglutarate aldolase: CBP33_03295.

Further reactions:
- D-Ribose 5-phosphate <=> 5-Phospho-alpha-D-ribose 1-diphosphate. ATP + D-Ribose 5-phosphate <=> AMP + 5-Phospho-alpha-D-ribose 1-diphosphate (R01049, EC 2.7.6.1). Catalysed by ribose-phosphate pyrophosphokinase: CBP33_07155, CBP33_10020, CBP33_14745.
- D-Fructose 1,6-bisphosphate => D-Fructose 6-phosphate. D-Fructose 1,6-bisphosphate + H2O <=> D-Fructose 6-phosphate + Orthophosphate (R00762, EC 3.1.3.11). Catalysed by fructose-1,6-bisphosphatase I: CBP33_11905.
- alpha-D-Glucose 6-phosphate <=> beta-D-Fructose 6-phosphate (R02740, EC 5.3.1.9). Catalysed by glucose-6-phosphate isomerase: CBP33_03280.
- D-Gluconic acid <=> 2-Keto-D-gluconic acid. D-Gluconic acid + NADP+ <=> 2-Keto-D-gluconic acid + NADPH + H+ (R01739, EC 1.1.1.215). Catalysed by glyoxylate/hydroxypyruvate/2-ketogluconate reductase: CBP33_08215.
- D-Glycerate => 2-Phospho-D-glycerate. D-Glycerate + ATP <=> 2-Phospho-D-glycerate + ADP (R08572, EC 2.7.1.165). Catalysed by glycerate 2-kinase: CBP33_04570, CBP33_10915.
- D-Glucono-1,5-lactone => D-Gluconic acid. D-Glucono-1,5-lactone + H2O <=> D-Gluconic acid (R01519, EC 3.1.1.17). Catalysed by gluconolactonase: CBP33_05890.
- beta-D-Glucose <=> D-Glucono-1,5-lactone. beta-D-Glucose + NAD+ <=> D-Glucono-1,5-lactone + NADH + H+ (R01520, EC 1.1.1.47). Catalysed by glucose 1-dehydrogenase: CBP33_09815.
- beta-D-Glucose <=> D-Glucono-1,5-lactone. beta-D-Glucose + NADP+ <=> D-Glucono-1,5-lactone + NADPH + H+ (R01521, EC 1.1.1.47). Catalysed by glucose 1-dehydrogenase: CBP33_09815.
- D-Ribose 1,5-bisphosphate => 5-Phospho-alpha-D-ribose 1-diphosphate. D-Ribose 1,5-bisphosphate + ATP <=> 5-Phospho-alpha-D-ribose 1-diphosphate + ADP (R06836, EC 2.7.4.23). Catalysed by ribose 1,5-bisphosphokinase: CBP33_01965.

The pathway described above: Pentose phosphate pathway - Acidovorax carolinensis NA2
KEGG pathway acid00030
Class: Metabolism > Carbohydrate metabolism

Modules complete in this genome:
- Formaldehyde assimilation, ribulose monophosphate pathway (M00345)
- PRPP biosynthesis, ribose-5P => PRPP (M00005)
- Pentose phosphate pathway, non-oxidative phase, fructose-6P => ribose-5P (M00007)
- Pentose phosphate pathway, archaea, fructose-6P => ribose-5P (M00580)
